Organism: Prasinoderma coloniale
Source: MapMan bin assignment (PLAZA 5.0)

Genes assigned to this bin (2):
- PRCOL_00006007
- PRCOL_00005372

MapMan bin: RNA processing > RNA chaperone activities > RNA chaperone (CSP)
Identifier: 16.7.1
Parent bin: RNA processing > RNA chaperone activities
